# Oxidative phosphorylation - Sutterella wadsworthensis
KEGG pathway sws00190
Organism: Sutterella wadsworthensis (Prokaryotes > Bacteria > Betaproteobacteria > Sutterella)
Genes are placed on KEGG's reference pathway by orthology. The organism may not use every step.
Class: Metabolism > Energy metabolism

Reactions
  Succinate + Quinone => Fumarate + Hydroquinone. Quinone + Succinate <=> Hydroquinone + Fumarate (R02164, EC 1.3.5.1). Catalysed by succinate dehydrogenase flavoprotein subunit: I6J16_00910; succinate dehydrogenase iron-sulfur subunit: I6J16_00915; succinate dehydrogenase subunit C: I6J16_11855.
  Ubiquinone + NADH + H+ => Ubiquinol + NAD+. Ubiquinone + NADH + H+ + 4 H+ <=> Ubiquinol + NAD+ + 4 H+ (R11945, EC 7.1.1.2). Catalysed by NAD(P)H-quinone oxidoreductase subunit N: I6J16_00250.

Other genes on the map
  I6J16_10270: cytochrome ubiquinol oxidase subunit I [K00425; EC 7.1.1.7]
  cydB (I6J16_10275): cytochrome d ubiquinol oxidase subunit II [K00426; EC 7.1.1.7]
  I6J16_10465: F0F1 ATP synthase subunit alpha [K02111; EC 7.1.2.2, 7.2.2.1]
  atpD (I6J16_10455): F0F1 ATP synthase subunit beta [K02112; EC 7.1.2.2, 7.2.2.1]
  atpG (I6J16_10460): F0F1 ATP synthase subunit gamma [K02115]
  I6J16_10470: F0F1 ATP synthase subunit delta [K02113]
  I6J16_10450: F0F1 ATP synthase subunit epsilon [K02114]
  atpB (I6J16_10485): F0F1 ATP synthase subunit A [K02108]
  I6J16_10475: F0F1 ATP synthase subunit B [K02109]
  atpE (I6J16_10480): F0F1 ATP synthase subunit C [K02110]
  I6J16_05355: manganese-dependent inorganic pyrophosphatase [K15986; EC 3.6.1.1]
  ppk1 (I6J16_09045): polyphosphate kinase 1 [K00937; EC 2.7.4.1]
  ppk2 (I6J16_10860): polyphosphate kinase 2 [K22468; EC 2.7.4.34]

Modules complete in this genome
  F-type ATPase, prokaryotes and chloroplasts (M00157)
